Organism: Saccharomyces cerevisiae

Inferred computationally, by protein orthology, from the curated human pathway; names of forms and residue numbers follow that pathway's proteins.

Steps (the source gives no order; links and order are inferred where one step's product is used by another):

Step 1. RAC1 and CDC42 activate PAK1
Inputs: PAK1 dimer [cytosol] + Active RAC1/CDC42 [plasma membrane]
Outputs: RAC1:GTP,CDC42:GTP:PAK1 [plasma membrane] + Homologues of PAK1 [cytosol]
Where:
  PAK1 dimer = complex of 2 Homologues of PAK1
  Homologues of PAK1 = any of PAK1 (CLA4), PAK1 (STE20), PAK1 (SKM1)
  Active RAC1/CDC42 = any of CDC42:GTP, RAC1:GTP
  CDC42:GTP = complex of CDC42, GTP
  RAC1:GTP = complex of GTP, RAC1 (RHO5)
  RAC1:GTP,CDC42:GTP:PAK1 = complex of Homologues of PAK1, Active RAC1/CDC42
Evidence (PubMed): 9705280, 12189515, 15548136, 12488490, 10496324, 11804587
Next: step 2
Leads on, in another pathway, to: Autophosphorylation of PAK1,2,3

Step 2. Autophosphorylation of PAK1
Inputs: RAC1:GTP,CDC42:GTP:PAK1 [plasma membrane] + 2 ATP [cytosol]
Outputs: 2 ADP [cytosol] + Homologues of p-S144,T423-PAK1 [cytosol] + Active RAC1/CDC42 [plasma membrane]
Enzyme or catalyst: Homologues of PAK1 [cytosol], protein serine/threonine kinase activity (EC 2.7.11.-)
Where:
  Homologues of p-S144,T423-PAK1 = any of p-S144,T423-PAK1 (CLA4), p-S144,T423-PAK1 (STE20), p-S144,T423-PAK1 (SKM1)
  p-S144,T423-PAK1 (CLA4): with O-phospho-L-serine at 144, O-phospho-L-threonine at 423
  p-S144,T423-PAK1 (STE20): with O-phospho-L-serine at 144, O-phospho-L-threonine at 423
  p-S144,T423-PAK1 (SKM1): with O-phospho-L-serine at 144, O-phospho-L-threonine at 423
Evidence (PubMed): 11278486, 11804587
Next: step 1

Step 3. Branching and elongation of mother and daughter filaments
Inputs: 3 G-actin + Mother filament:ARP2/3:actin:ADP
Outputs: Mother filament:branching complex:daughter filament
Compartment: cytosol
Where:
  G-actin = complex of ATP, ACT1(1-375)
  Mother filament:ARP2/3:actin:ADP = complex of ARP2/3 complex (ATP bound), Actin:ADP, F-actin
  ARP2/3 complex (ATP bound) = complex of ARC18, ARC35, ARC19, ACTR3:ATP, ARC40(2-372), ARC40(1-370), ARC15, ACTR2:ATP
  ACTR3:ATP = complex of ARP3, ATP
  ACTR2:ATP = complex of ATP, ACTR2 (ARP2)
  Actin:ADP = complex of ADP, ACT1(1-375)
  Mother filament:branching complex:daughter filament = complex of ARP2/3 complex (ATP bound), 2 F-actin
Evidence (PubMed): 18391171, 15040784

Genes (13): ACT1, ARC15, ARC18, ARC19, ARC35, ARC40, ARP2, ARP3, CDC42, CLA4, RHO5, SKM1, STE20

Name of the pathway: Regulation of actin dynamics for phagocytic cup formation
Reactome R-SCE-2029482

Part of: Fcgamma receptor (FCGR) dependent phagocytosis

Evidence (PubMed): 15452139, 17477841, 15981459